# Coenzyme metabolism > coenzyme A biosynthesis

Organism: Zoysia japonica ssp. nagirizaki
Source: MapMan bin assignment (PLAZA 5.0)

Coenzyme metabolism > coenzyme A biosynthesis > pantothenate biosynthesis (3):
- Zjn_sc00013.1.g10220.1.am.mkhc
- Zjn_sc00026.1.g00710.1.sm.mk
- Zjn_sc00043.1.g04440.1.am.mk

Coenzyme metabolism > coenzyme A biosynthesis > pantothenate kinase (2):
- Zjn_sc00049.1.g03330.1.am.mkhc
- Zjn_sc00122.1.g00550.1.sm.mkhc

Coenzyme metabolism > coenzyme A biosynthesis > phosphopantothenoylcysteine synthetase (1):
- Zjn_sc00017.1.g02510.1.cf.mkhc

Coenzyme metabolism > coenzyme A biosynthesis > phosphopantothenoylcysteine decarboxylase (1):
- Zjn_sc00049.1.g03040.1.cf.mkhc

Coenzyme metabolism > coenzyme A biosynthesis > phosphopantetheine adenylyl transferase (3):
- Zjn_sc00051.1.g01130.1.sm.mkhc
- Zjn_sc00037.1.g05020.1.am.mkhc
- Zjn_sc00242.1.g00030.1.sm.mkhc

Coenzyme metabolism > coenzyme A biosynthesis > dephospho-coenzyme A kinase (1):
Zjn_sc00005.1.g00710.1.am.mkhc

Identifier: 7.4
Parent bin: Coenzyme metabolism
Child terms with annotated genes: Coenzyme metabolism > coenzyme A biosynthesis > pantothenate biosynthesis (3); Coenzyme metabolism > coenzyme A biosynthesis > pantothenate kinase (2); Coenzyme metabolism > coenzyme A biosynthesis > phosphopantothenoylcysteine synthetase (1); Coenzyme metabolism > coenzyme A biosynthesis > phosphopantothenoylcysteine decarboxylase (1); Coenzyme metabolism > coenzyme A biosynthesis > phosphopantetheine adenylyl transferase (3); Coenzyme metabolism > coenzyme A biosynthesis > dephospho-coenzyme A kinase (1)
